Enterobacter sp. JBIWA005

Carbohydrate-active enzymes of this genome, by CAZy family (locus or protein name [GenBank protein]).
Taxonomy ID: 2831891
Lineage: cellular organisms; Bacteria; Pseudomonadati; Pseudomonadota; Gammaproteobacteria; Enterobacterales; Enterobacteriaceae; Enterobacter; unclassified Enterobacter
Glycoside Hydrolases (GH) in 65 proteins; GlycosylTransferases (GT) in 45 proteins; Carbohydrate Esterases (CE) in 6 proteins; Carbohydrate-Binding Modules (CBM) in 12 proteins

GH1
  KGP22_17465 [UAN30987.1]
  KGP22_00200 [UAN31879.1]
  KGP22_18200 (BglA) [UAN31121.1]
  KGP22_06730 [UAN33062.1]
  KGP22_16215 [UAN30760.1]
  KGP22_14970 (AscB) [UAN30528.1]
GH2
  KGP22_05035 [UAN32757.1]
  KGP22_11025 [UAN33873.1]
GH3
  KGP22_08290 (NagZ) [UAN33952.1]
  KGP22_14600 (BglX) [UAN30462.1]
  KGP22_08905 [UAN33472.1]
GH4
  KGP22_00075 [UAN31854.1]
  KGP22_08715 [UAN33437.1]
  KGP22_16520 [UAN30818.1]
GH5
  KGP22_02610 [UAN32306.1]
GH8
  KGP22_21060 (BcsZ) [UAN34063.1]
  KGP22_21100 [UAN31639.1]
GH13
  KGP22_10445 [UAN33764.1]
  KGP22_10930 (TreY) [UAN33854.1]
  KGP22_11770 [UAN29941.1]
  KGP22_00720 [UAN31972.1]
  KGP22_02250 (TreC) [UAN32248.1]
  KGP22_13660 (AmyA) [UAN33996.1]
GH18+CBM5+CBM5
  KGP22_07090 [UAN33130.1]
GH19
  KGP22_14750 [UAN30488.1]
GH19+CBM73
  KGP22_07100 [UAN33132.1]
GH20
  KGP22_02270 [UAN32251.1]
GH23
  KGP22_18435 (MltC) [UAN34034.1]
  KGP22_12695 (EmtA) [UAN30111.1]
  KGP22_16360 [UAN30787.1]
  KGP22_07095 (IagB) [UAN33131.1]
  KGP22_16655 (MltF) [UAN30845.1]
  KGP22_03110 (SltY) [UAN32400.1]
GH23+CBM50+CBM50
  KGP22_04070 (MltD) [UAN32578.1]
GH24
  KGP22_13435 [UAN30253.1]
  KGP22_04410 [UAN33922.1]
GH31
  KGP22_00365 (YicI) [UAN31905.1]
  KGP22_06755 [UAN33067.1]
GH32
  KGP22_11085 [UAN33884.1]
  KGP22_14505 [UAN30445.1]
GH36
  KGP22_21820 [UAN31764.1]
GH37
  KGP22_20990 [UAN31620.1]
  KGP22_12675 [UAN30107.1]
GH43
  KGP22_03600 [UAN32494.1]
GH43+CBM91
  KGP22_02345 [UAN32263.1]
GH65
  KGP22_11735 [UAN29934.1]
GH73
  KGP22_08160 (FlgJ) [UAN33333.1]
  KGP22_00725 [UAN31973.1]
GH77
  KGP22_20670 (MalQ) [UAN31562.1]
GH102
  KGP22_17875 (MltA) [UAN31066.1]
GH103
  KGP22_17385 (MltB) [UAN30971.1]
GH186
  KGP22_08005 (MdoG) [UAN33302.1]
  KGP22_10510 [UAN33777.1]
GHnc
  KGP22_23775 [UAN34270.1]
  KGP22_00105 [UAN31860.1]
  KGP22_04370 [UAN32634.1]
  KGP22_23090 [UAN34128.1]
  KGP22_17705 [UAN31033.1]
  KGP22_08245 (YceG) [UAN33350.1]
GT2
  KGP22_18810 (PgaC) [UAN31216.1]
  KGP22_08010 (MdoH) [UAN33303.1]
  KGP22_00560 [UAN31942.1]
  KGP22_00515 [UAN31933.1]
  KGP22_20885 (ArnC) [UAN34058.1]
  KGP22_14155 [UAN30377.1]
  KGP22_00475 [UAN31925.1]
  KGP22_00485 [UAN31927.1]
  KGP22_14285 (WcaA) [UAN30403.1]
  KGP22_14265 (WcaE) [UAN30399.1]
  KGP22_20810 [UAN31588.1]
  KGP22_02460 [UAN32280.1]
  KGP22_21070 (BcsA) [UAN31634.1]
  KGP22_14935 [UAN30521.1]
  KGP22_10995 [UAN33867.1]
GT4
  KGP22_14160 [UAN30378.1]
  KGP22_00555 [UAN31941.1]
  KGP22_00490 [UAN31928.1]
  KGP22_14240 (WcaI) [UAN30394.1]
  KGP22_14210 (WcaL) [UAN30388.1]
  KGP22_00495 [UAN31929.1]
GT5
  KGP22_20710 (GlgA) [UAN34056.1]
GT9
  KGP22_00530 (RfaF) [UAN31936.1]
  KGP22_00525 (RfaC) [UAN31935.1]
  KGP22_00500 (RfaQ) [UAN31930.1]
GT17
  KGP22_12955 [UAN30160.1]
GT19
  KGP22_03920 (LpxB) [UAN32554.1]
GT20
  KGP22_13235 (OtsA) [UAN30215.1]
GT26
  KGP22_21375 (RffM) [UAN31684.1]
GT28
  KGP22_03500 (MurG) [UAN32474.1]
GT30
  KGP22_00480 (WaaA) [UAN31926.1]
GT35
  KGP22_20675 (MalP) [UAN31563.1]
  KGP22_20705 (GlgP) [UAN31569.1]
GT51
  KGP22_20575 (MrcA) [UAN31543.1]
  KGP22_16505 (PbpC) [UAN30815.1]
  KGP22_19785 (MtgA) [UAN31398.1]
  KGP22_03765 (MrcB) [UAN32523.1]
GT56
  KGP22_21385 [UAN31686.1]
GT83
  KGP22_20870 (ArnT) [UAN31600.1]
GT85
  KGP22_11505 [UAN29892.1]
GT119
  KGP22_03495 (FtsW) [UAN32473.1]
  KGP22_05935 (MrdB) [UAN32924.1]
GT120
  KGP22_21380 (WzyE) [UAN31685.1]
GT121
  KGP22_00510 [UAN31932.1]
GTnc
  KGP22_14275 (WcaC) [UAN30401.1]
CE4
  KGP22_07715 (PuuE) [UAN33250.1]
CE4+GH153
  KGP22_18805 (PgaB) [UAN31215.1]
CE8
  KGP22_06440 [UAN33005.1]
CE9
  KGP22_06085 (NagA) [UAN32944.1]
CE11
  KGP22_03530 (LpxC) [UAN32480.1]
CEnc
  KGP22_08720 (ChbG) [UAN33438.1]
CBM34+GH13
  KGP22_04710 (MalZ) [UAN32697.1]
CBM48+GH13
  KGP22_10935 (TreZ) [UAN33855.1]
  KGP22_10925 (GlgX) [UAN33853.1]
  KGP22_20720 (GlgX) [UAN31571.1]
CBM50
  KGP22_17620 (NlpD) [UAN31017.1]
  KGP22_18130 [UAN31109.1]
  KGP22_13035 (MepM) [UAN30176.1]
CBMnc+GH13
  KGP22_20725 (GlgB) [UAN31572.1]